D-glycero-D-manno-heptose 7-phosphate biosynthesis in Leptospira meyeri

Class: Carbohydrate biosynthesis. Proteins placed by automatic annotation (unreviewed entries).

Sub-pathway: D-glycero-alpha-D-manno-heptose 7-phosphate and D-glycero-beta-D-manno-heptose 7-phosphate from sedoheptulose 7-phosphate
Step 1 of 1: D-sedoheptulose-7-phosphate isomerase (EC 5.3.1.28). Genes: gmhA (CLV96_0586, A0A4V3HIF2)
  2 D-sedoheptulose 7-phosphate = D-glycero-alpha-D-manno-heptose 7-phosphate + D-glycero-beta-D-manno-heptose 7-phosphate [RHEA:27489]
